Glyoxylate and dicarboxylate metabolism in Friedmanniella sagamiharensis DSM 21743
Subsystem of EMBL GEMs Friedmanniella sagamiharensis DSM 21743, a genome-scale metabolic model of Friedmanniella sagamiharensis DSM 21743. It holds 3 reactions and 5 genes.
The model file names no subsystems; reactions are grouped by the subsystem or pathway that their identifiers have in BiGG, VMH, KEGG or MetaCyc, so a group may be only a fragment of its pathway.

1. Glycolate oxidase, EC 1.1.3.15
   Glycolate + O2 => Glyoxylate + Hydrogen peroxide  (cytosol)
   Genes: WP_091079687.1 or WP_091080730.1

2. Glyoxylate oxidase
   Glyoxylate + H2O + NAD+ => 2 H+ + NADH + Oxalate  (cytosol)
   Genes: WP_091072598.1 or WP_091074049.1

3. Glycine oxidase, EC 1.4.3.19, 1.4.3.3
   Glycine + H2O + O2 => Glyoxylate + Hydrogen peroxide + Ammonium  (cytosol)
   Genes: WP_091074669.1

Genes: WP_091072598.1, WP_091074049.1, WP_091079687.1, WP_091080730.1, WP_091074669.1